# Folate transport and metabolism - Pseudomonas azerbaijanorientalis
KEGG pathway paze04981
Organism: Pseudomonas azerbaijanorientalis (Prokaryotes > Bacteria > other Gammaproteobacteria > Pseudomonas)
Projected from a reference pathway through KEGG orthologs, so not all of it need apply to this organism.
Class: Organismal Systems > Digestive system

Genes
  KSS91_27745: 5-formyltetrahydrofolate cyclo-ligase [K01934; EC 6.3.3.2]
  KSS91_27350: dihydrofolate reductase [K00287; EC 1.5.1.3]
  KSS91_18305: serine hydroxymethyltransferase [K00600; EC 2.1.2.1]
  KSS91_24990: serine hydroxymethyltransferase [K00600; EC 2.1.2.1]
  KSS91_26620: serine hydroxymethyltransferase [K00600; EC 2.1.2.1]
  KSS91_27405: thymidylate synthase [K00560; EC 2.1.1.45]
  metH (KSS91_12870): methionine synthase [K00548; EC 2.1.1.13]
